volatile esters biosynthesis (during fruit ripening)

Organism: Camellia sinensis
Source: TeaCyc enzyme list, placed on PMN pathways by enzyme name (computationally predicted pathway/genome database)

Identifier: PWY-6801
Synonyms: ethylene-stimulated fruit ester biosynthesis
Pathway class: Metabolic Clusters; Phenylpropanoid Derivative Biosynthesis
Expected taxonomic range: Viridiplantae
Expected taxonomic range: Viridiplantae
References: PMID 21450321, 9177311, 20189207

Summary (from the reference record of this pathway):
The plant hormone ethylene plays an important role in the fruit ripening stages of climacteric fruits. It triggers the formation of complex sets of flavor and aroma volatiles at specific stages of fruit ripening [PMID 9177311]. In kiwi fruits, volatile esters are formed by the action of acyltransferases belonging to BAHD (benzyl alcohol-acetyl-, anthocyanin-O-hydroxy-cinnamoyl-, anthranilate-N-hydroxycinnamoyl/benzoyl-, deacetyl-vindoline) superfamily. The BAHD proteins use Coenzyme A (CoA)-thioesters as acyl donors, and one sub group of alcohol acyltransferases produce volatile esters that are associated with fruity aroma. The alcohol acylation of ripening specific acyltransferases was molecularly analyzed [PMID 21450321]. The fruit ester profiles of the kiwifruit cultivars reach peak levels at the soft end of their eating firmness stage [PMID 9177311]. Methylsulfanyl alkanoate and benzoate esters are part of the volatile profiles of kiwifruit [PMID 20189207]. ethanol is the major alcohol detected in kiwi cultivars and nearly 50% of volatile esters are ethyl esters. About this pathway The changes of volatile profiles in response to ethylene is well researched, and the above pathway documents the volatile ester formation during specific fruit ripening stages. The substrate preferences of the alcohol acyltransferase (AAT) was analyzed and found to be variable in the AAT transcripts of kiwifruit. AT16 possessed benzoyl-CoA:alcohol O-acyltransferase activity and AT9 has an acetyl-CoA:alcohol O-acyltransferase activity. Although ethanol is the main alcohol in ripe kiwifruit, AT16 and AT9 were more reactive with n-butanol as compared to ethanol [PMID 21450321].

Steps:
1. butan-1-ol + acetyl-CoA => butyl acetate + coenzyme A (EC 2.3.1.84; RXN-12362)
   enzyme: butanol acetyltransferase, encoded by CSS0006576, CSS0031595, CSS0036238
2. benzyl alcohol + benzoyl-CoA => benzyl benzoate + coenzyme A (EC 2.3.1.196; RXN-6724)
   enzyme: benzoyl-CoA:benzyl alcohol benzoyltransferase, encoded by CSS0020199, CSS0004640, CSS0026443, CSS0012054, CSS0049855
3. benzoyl-CoA + butan-1-ol => butyl benzoate + coenzyme A (EC 2.3.1.84; RXN-18667)
   enzyme: benzoyl-CoA:butanol benzoyltransferase, encoded by CSS0006320, CSS0006791, CSS0044776, CSS0032557, CSS0013992, CSS0036810
4. propanoyl-CoA + butan-1-ol => butyl propanoate + coenzyme A (EC 2.3.1.84; RXN-18668)
   enzyme: propanoyl-CoA:butanol O-propanoyltransferase, encoded by CSS0006576, CSS0031595, CSS0036238
5. acetyl-CoA + propan-1-ol => propyl acetate + coenzyme A (EC 2.3.1.84; RXN-18669)
   enzyme: acetyl-CoA:propanol O-acetyltransferase, encoded by CSS0006576, CSS0031595, CSS0036238
6. propanoyl-CoA + ethanol => ethyl propanoate + coenzyme A (EC 2.3.1.84; RXN-18670)
   enzyme: propanoyl-CoA:ethanol O-propanoyltransferase, encoded by CSS0006576, CSS0031595, CSS0036238
7. benzoyl-CoA + propan-1-ol => propyl benzoate + coenzyme A (EC 2.3.1.84; RXN-18671)
   no enzyme is linked to this step in the database

Genes (14): CSS0006576, CSS0031595, CSS0036238, CSS0020199, CSS0004640, CSS0026443, CSS0012054, CSS0049855, CSS0006320, CSS0006791, CSS0044776, CSS0032557, CSS0013992, CSS0036810
